L-lysine biosynthesis via DAP pathway in Achromobacter spanius

Class: Amino-acid biosynthesis. Proteins placed by automatic annotation (unreviewed entries).

Sub-pathway: (S)-tetrahydrodipicolinate from L-aspartate
Step 1 of 4: aspartate kinase (EC 2.7.2.4). Genes: CLM73_19055 (A0A2S0IBA5)
  L-aspartate + ATP = 4-phospho-L-aspartate + ADP [RHEA:23776]
Step 2 of 4: aspartate-semialdehyde dehydrogenase (EC 1.2.1.11). Genes: asd (CLM73_09355, A0A2S0I5I3)
  L-aspartate 4-semialdehyde + phosphate + NADP(+) = 4-phospho-L-aspartate + NADPH + H(+) [RHEA:24284]
Step 3 of 4: 4-hydroxy-tetrahydrodipicolinate synthase (EC 4.3.3.7). Genes: CLM73_05210 (A0A2S0I3H5), dapA (CLM73_19315, A0A2S0IAU3), dapA (CLM73_28055, A0A2S0IF36)
  L-aspartate 4-semialdehyde + pyruvate = (2S,4S)-4-hydroxy-2,3,4,5-tetrahydrodipicolinate + H2O + H(+) [RHEA:34171]
Step 4 of 4: 4-hydroxy-tetrahydrodipicolinate reductase (EC 1.17.1.8). Genes: dapB (CLM73_05075, A0A2S0I3D1)
  (S)-2,3,4,5-tetrahydrodipicolinate + NAD(+) + H2O = (2S,4S)-4-hydroxy-2,3,4,5-tetrahydrodipicolinate + NADH + H(+) [RHEA:35323]
  (S)-2,3,4,5-tetrahydrodipicolinate + NADP(+) + H2O = (2S,4S)-4-hydroxy-2,3,4,5-tetrahydrodipicolinate + NADPH + H(+) [RHEA:35331]

Sub-pathway: LL-2,6-diaminopimelate from (S)-tetrahydrodipicolinate (succinylase route)
Step 1 of 3: 2,3,4,5-tetrahydropyridine-2,6-dicarboxylate N-succinyltransferase (EC 2.3.1.117). Genes: dapD (CLM73_02180, A0A2S0I1W3), dapD (CLM73_17005, A0A2S0I9H4)
  (S)-2,3,4,5-tetrahydrodipicolinate + succinyl-CoA + H2O = (S)-2-succinylamino-6-oxoheptanedioate + CoA [RHEA:17325]
Step 3 of 3: succinyl-diaminopimelate desuccinylase (EC 3.5.1.18). Genes: dapE (CLM73_17010, A0A2S0I9K4)
  N-succinyl-(2S,6S)-2,6-diaminopimelate + H2O = (2S,6S)-2,6-diaminopimelate + succinate [RHEA:22608]

Sub-pathway: DL-2,6-diaminopimelate from LL-2,6-diaminopimelate
Step 1 of 1: diaminopimelate epimerase (EC 5.1.1.7). Genes: dapF (CLM73_27740, A0A2S0IF01)
  (2S,6S)-2,6-diaminopimelate = meso-2,6-diaminopimelate [RHEA:15393]

Sub-pathway: L-lysine from DL-2,6-diaminopimelate
Step 1 of 1: diaminopimelate decarboxylase (EC 4.1.1.20). Genes: lysA (CLM73_28210, A0A2S0IF58), lysA (CLM73_17365, A0A2S0IGI0)
  meso-2,6-diaminopimelate + H(+) = L-lysine + CO2 [RHEA:15101]
